Pathway: Neomycin, kanamycin and gentamicin biosynthesis - Numida meleagris (helmeted guineafowl)
KEGG pathway nmel00524
Organism: Numida meleagris (helmeted guineafowl) (Eukaryotes > Animals > Birds > Galliformes)
Genes are placed on KEGG's reference pathway by orthology. The organism may not use every step.
Class: Metabolism > Biosynthesis of other secondary metabolites

[Reactions]
  D-Glucose => D-Glucose 6-phosphate. ATP + D-Glucose <=> ADP + D-Glucose 6-phosphate (R00299, EC 2.7.1.1, 2.7.1.2). Catalysed by hexokinase: HK2 (110387156), 110399272, 110399274, 110405141; glucokinase: GCK (110387119).
